Carbohydrate metabolism > nucleotide sugar biosynthesis > UDP-D-glucose 4-epimerase
Marchantia polymorpha, MapMan bin assignment (MapMan store resource 538)

Identifier: 3.13.8
Parent bin: Carbohydrate metabolism > nucleotide sugar biosynthesis

Genes assigned to this bin (2):
- mapoly0065s0029
- mapoly0068s0034
